Oxidative Phosphorylation in Novosphingobium rosa NBRC 15208
Subsystem of EMBL GEMs Novosphingobium rosa NBRC 15208, a genome-scale metabolic model of Novosphingobium rosa NBRC 15208. It holds 23 reactions and 32 genes.
The model file names no subsystems; reactions are grouped by the subsystem or pathway that their identifiers have in BiGG, VMH, KEGG or MetaCyc, so a group may be only a fragment of its pathway.

reaction | equation | compartment | EC | gene rule | PMID
Cytochrome oxidase bd (ubiquinol-8: 2 protons) | 2 H+ [cytosol] + 0.5 O2 [cytosol] + Ubiquinol-8 [cytosol] → H2O [cytosol] + Ubiquinone-8 [cytosol] + 2 H+ [extracellular space] | several | - | WP_068083584.1 and WP_068083593.1 | -
Cytochrome oxidase bd (ubiquinol-8: 2 protons) (periplasm) | 2 H+ [cytosol] + 0.5 O2 [cytosol] + Ubiquinol-8 [cytosol] → H2O [cytosol] + Ubiquinone-8 [cytosol] + 2 H+ [periplasm] | several | - | WP_068083584.1 and WP_068083593.1 | -
Cytochrome oxidase bo3 (ubiquinol-8: 2.5 protons) | 2.5 H+ [cytosol] + 0.5 O2 [cytosol] + Ubiquinol-8 [cytosol] → H2O [cytosol] + Ubiquinone-8 [cytosol] + 2.5 H+ [extracellular space] | several | - | WP_068080023.1 and WP_068080025.1 and WP_084454825.1 and WP_084454840.1 | -
Cytochrome oxidase bo3 (ubiquinol-8: 4 protons) (periplasm) | 4 H+ [cytosol] + 0.5 O2 [cytosol] + Ubiquinol-8 [cytosol] → H2O [cytosol] + Ubiquinone-8 [cytosol] + 4 H+ [periplasm] | several | - | (WP_068080023.1 and WP_068080025.1 and WP_068087103.1 and WP_084454840.1) or (WP_068080023.1 and WP_068080025.1 and WP_084454825.1 and WP_084454840.1) or (WP_068080023.1 and WP_068087099.1 and WP_084454825.1 and WP_084454840.1) | -
Dimethyl sulfoxide reductase (Demethylmenaquinol 8) | 2-Demethylmenaquinol 8 [cytosol] + Dimethyl sulfoxide [extracellular space] → 2-Demethylmenaquinone 8 [cytosol] + Dimethyl sulfide [extracellular space] + H2O [extracellular space] | several | - | - | -
Glycerol-3-phosphate dehydrogenase (ubiquinone-8) | Glycerol 3-phosphate + Ubiquinone-8 → Dihydroxyacetone phosphate + Ubiquinol-8 | cytosol | - | WP_084455463.1 | -
Glucose dehydrogenase (ubiquinone-8 as acceptor) | Ubiquinone-8 [cytosol] + D-Glucose [extracellular space] + H2O [extracellular space] → Ubiquinol-8 [cytosol] + D-Gluconate [extracellular space] + H+ [extracellular space] | several | - | WP_068087144.1 | -
Glucose dehydrogenase (ubiquinone-8 as acceptor) (periplasm) | Ubiquinone-8 [cytosol] + D-Glucose [periplasm] + H2O [periplasm] → Ubiquinol-8 [cytosol] + D-Gluconate [periplasm] + H+ [periplasm] | several | - | WP_068087144.1 | -
D-lactate dehydrogenase | D-Lactate + Ubiquinone-8 → Pyruvate + Ubiquinol-8 | cytosol | - | WP_068082519.1 | -
Pyruvate oxidase | H2O + Pyruvate + Ubiquinone-8 → Acetate + CO2 + Ubiquinol-8 | cytosol | - | WP_068090029.1 or WP_068090091.1 | -
L-Lactate dehydrogenase (ubiquinone) | L-Lactate + Ubiquinone-8 → Pyruvate + Ubiquinol-8 | cytosol | 1.1.2.3 | WP_068085311.1 or WP_068089341.1 | -
NADH dehydrogenase (ubiquinone-8 ) | H+ + NADH + Ubiquinone-8 → NAD+ + Ubiquinol-8 | cytosol | - | WP_068079742.1 or WP_068089090.1 | -
NADPH Quinone Reductase (Ubiquinone-8) | H+ + NADPH + Ubiquinone-8 → NADP+ + Ubiquinol-8 | cytosol | - | WP_068080452.1 | -
NAD transhydrogenase | NAD+ + NADPH → NADH + NADP+ | cytosol | 1.6.1.3 | WP_068080199.1 and WP_068080334.1 | -
Nitrite Reductase (NADH) | 5 H+ + 3 NADH + Nitrite → 2 H2O + 3 NAD+ + Ammonium | cytosol | 1.7.1.4 | WP_068080919.1 and WP_068080922.1 | -
QRr | H+ + NADPH + Ubiquinone → NADP+ + Ubiquinol | cytosol | - | WP_068091978.1 | -
NAD(P) transhydrogenase | NADH [cytosol] + NADP+ [cytosol] + 2 H+ [extracellular space] → 2 H+ [cytosol] + NAD+ [cytosol] + NADPH [cytosol] | several | 1.6.1.1 | WP_068080199.1 and WP_068080334.1 | -
NAD(P) transhydrogenase (periplasm) | NADH [cytosol] + NADP+ [cytosol] + 2 H+ [periplasm] → 2 H+ [cytosol] + NAD+ [cytosol] + NADPH [cytosol] | several | 1.6.1.1 | WP_068080199.1 and WP_068080334.1 | -
Thioredoxin reductase (NADPH) | H+ + NADPH + Oxidized thioredoxin → NADP+ + Reduced thioredoxin | cytosol | 1.8.1.9 | WP_068090053.1 or WP_068090138.1 or WP_068090478.1 or WP_068093422.1 or (WP_068082393.1 and WP_068093422.1) | -
CYO1a | 2 H+ [cytosol] + 2 Ferricytochrome c [cytosol] + Ubiquinol [cytosol] → 2 H+ [extracellular space] + 2 Ferrocytochrome c C42H53FeN8O6S2 [cytosol] + Ubiquinone [cytosol] | several | - | - | -
CYO1b | 0.5 O2 + 2 Ferrocytochrome c C42H53FeN8O6S2 → H2O + 2 Ferricytochrome c | cytosol | - | WP_068092497.1 and WP_068092500.1 and WP_068092506.1 and WP_068093947.1 | -
Cytochrome oxidase bd (menaquinol-8: 2 protons) (periplasm) | 2 H+ [cytosol] + Menaquinol 8 [cytosol] + 0.5 O2 [cytosol] → H2O [cytosol] + Menaquinone 8 [cytosol] + 2 H+ [periplasm] | several | - | WP_068083584.1 and WP_068083593.1 | -
L-Lactate dehydrogenase (menaquinone) | L-Lactate + Menaquinone 8 → Menaquinol 8 + Pyruvate | cytosol | 1.1.2.3 | WP_068085311.1 or WP_068089341.1 | -